Fatty acid beta-oxidation in Streptomyces albireticuli

Class: Lipid metabolism. Proteins placed by automatic annotation (unreviewed entries).

Member: 3-hydroxyacyl-CoA dehydrogenase (EC 1.1.1.35). Genes: CK936_06280 (A0A2A2DB83), CK936_01980 (A0A2A2DG81)
  a (3S)-3-hydroxyacyl-CoA + NAD(+) = a 3-oxoacyl-CoA + NADH + H(+) [RHEA:22432]
